# Protein homeostasis > protein quality control > smallHsp holdase chaperone activities > class-C-IV protein

Organism: Populus trichocarpa
Source: MapMan bin assignment (PLAZA 5.0)

Genes assigned to this bin (2):
- LOC7484059 (18.5 kDa class I heat shock protein)
- LOC7485496 (18.5 kDa class I heat shock protein)

Identifier: 19.1.8.4
Parent bin: Protein homeostasis > protein quality control > smallHsp holdase chaperone activities
